Organism: Canis familiaris

Inferred computationally, by protein orthology, from the curated human pathway; names of forms and residue numbers follow that pathway's proteins.

Steps, following the curated links (steps without a link are placed after those that make their inputs):

Reaction 1: Activated PKC phosphorylates SHC1
Equation: ATP + phospho-SHC1(1-583) {O4'-phospho-L-tyrosine at 427, O4'-phospho-L-tyrosine at 349, O4'-phospho-L-tyrosine at 350} → phospho-SHC1(1-583) {O4'-phospho-L-tyrosine at 349, O4'-phospho-L-tyrosine at 350, O4'-phospho-L-tyrosine at 427, O-phospho-L-serine at 139} + ADP
Takes place in: cytosol
Catalyst: Activated PRKCA,(PRKCD,PRKCE) [plasma membrane], calcium,diacylglycerol-dependent serine/threonine kinase activity (EC 2.7.11.13)
Where:
  Activated PRKCA,(PRKCD,PRKCE) = any of activated PKC alpha, DAGs:active p-T507,S645,S664-PRKCD, DAGs:active p-T566,T710,S729-PRKCE
  activated PKC alpha = complex of 3 Ca2+, DAG, PS, phospho-pT497,T638,S657-PRKCA
  DAG = 1,2-diacyl-sn-glycerol
  PS = 3-sn-phosphatidyl-L-serine
  phospho-pT497,T638,S657-PRKCA: with O-phospho-L-threonine at 497, O-phospho-L-threonine at 638, O-phospho-L-serine at 657
  DAGs:active p-T507,S645,S664-PRKCD = complex of phospho-PRKCD {O-phospho-L-threonine at 507, O-phospho-L-serine at 645, O-phospho-L-serine at 664}, DAGs
  DAGs = diglyceride
  DAGs:active p-T566,T710,S729-PRKCE = complex of phospho-PRKCE, DAGs
  phospho-PRKCE: with O-phospho-L-threonine at 566, O-phospho-L-threonine at 710, O-phospho-L-serine at 729
Evidence (PubMed): 7929214, 12052829
Leads to: step 2

Reaction 2: SHC1 binds PTPN12
Equation: PTPN12 + phospho-SHC1(1-583) {O4'-phospho-L-tyrosine at 349, O4'-phospho-L-tyrosine at 350, O4'-phospho-L-tyrosine at 427, O-phospho-L-serine at 139} → p-S139,3Y-SHC1-1,p-S29,3Y-SHC1-2:PTPN12
Takes place in: cytosol
Where:
  p-S139,3Y-SHC1-1,p-S29,3Y-SHC1-2:PTPN12 = complex of PTPN12, phospho-SHC1(1-583) {O4'-phospho-L-tyrosine at 349, O4'-phospho-L-tyrosine at 350, O4'-phospho-L-tyrosine at 427, O-phospho-L-serine at 139}
Evidence (PubMed): 9232641, 7929214, 12052829, 23846654, 11432829

Reaction 3: SHC1 phosphorylation by ERBB2 heterodimers
Equation: SHC1:Phosphorylated ERBB2 heterodimers [plasma membrane] + 2 ATP [cytosol] → p-Y349,350-SHC1:Phosphorylated ERBB2 heterodimers [plasma membrane] + 2 ADP [cytosol]
Catalyst: SHC1:Phosphorylated ERBB2 heterodimers [plasma membrane], protein tyrosine kinase activity (EC 2.7.10.2)
Where:
  SHC1:Phosphorylated ERBB2 heterodimers = complex of p-ERBB2 heterodimers, SHC1(1-583)
  p-ERBB2 heterodimers = any of p-6Y-ERBB2 heterodimers, Autophosphorylated p-Y877-ERBB2 heterodimers
  p-6Y-ERBB2 heterodimers = any of EGF:p-6Y-EGFR:p-6Y,Y1112-ERBB2, NRG1/2:p-10Y-ERBB3:p-Y-ERBB2, NRGs/EGFLs:p-ERBB4:p-6Y-ERBB2
  EGF:p-6Y-EGFR:p-6Y,Y1112-ERBB2 = complex of EGF:p-6Y-EGFR, phospho-ERBB2 {O4'-phospho-L-tyrosine at 1023, O4'-phospho-L-tyrosine at 1112, O4'-phospho-L-tyrosine at 1139, O4'-phospho-L-tyrosine at 1196, O4'-phospho-L-tyrosine at 1221, O4'-phospho-L-tyrosine at 1222, O4'-phospho-L-tyrosine at 1248}
  EGF:p-6Y-EGFR = complex of EGF(971-1023), p-6Y-EGFR
  p-6Y-EGFR: with O4'-phospho-L-tyrosine at 1016, O4'-phospho-L-tyrosine at 1069, O4'-phospho-L-tyrosine at 1092, O4'-phospho-L-tyrosine at 1110, O4'-phospho-L-tyrosine at 1172, O4'-phospho-L-tyrosine at 1197
  NRG1/2:p-10Y-ERBB3:p-Y-ERBB2 = complex of NRG1/2:p-10Y-ERBB3, p-Y-ERBB2
  NRG1/2:p-10Y-ERBB3 = complex of p-10Y-ERBB3-1, NRG1/2
  p-10Y-ERBB3-1: with O4'-phospho-L-tyrosine at 1328, O4'-phospho-L-tyrosine at 1054, O4'-phospho-L-tyrosine at 1197, O4'-phospho-L-tyrosine at 1199, O4'-phospho-L-tyrosine at 1222, O4'-phospho-L-tyrosine at 1224, O4'-phospho-L-tyrosine at 1260, O4'-phospho-L-tyrosine at 1262, O4'-phospho-L-tyrosine at 1276, O4'-phospho-L-tyrosine at 1289
  NRG1/2 = any of NRG2, NRG1
  p-Y-ERBB2: with O4'-phospho-L-tyrosine
  NRGs/EGFLs:p-ERBB4:p-6Y-ERBB2 = any of NRGs/EGFLs:p-ERBB4cyt2:p-6Y-ERBB2, NRGs/EGFLs:p-ERBB4cyt1:p-6Y-ERBB2
  NRGs/EGFLs:p-ERBB4cyt2:p-6Y-ERBB2 = complex of NRGs/EGF-like ligands:p-ERBB4cyt2, p-6Y-ERBB2
  NRGs/EGF-like ligands:p-ERBB4cyt2 = complex of NRGs/EGF-like ligands, phospho-ERBB4(26-1292) {O4'-phospho-L-tyrosine at 1172, O4'-phospho-L-tyrosine at 1226}
  NRGs/EGF-like ligands = any of EGF-like growth factors, NRG1/2/3/4
  EGF-like growth factors = any of BTC(32-111), EREG(63-108), HBEGF(63-148)
  NRG1/2/3/4 = any of NRG1, NRG2, NRG3
  p-6Y-ERBB2: with O4'-phospho-L-tyrosine at 1023, O4'-phospho-L-tyrosine at 1139, O4'-phospho-L-tyrosine at 1196, O4'-phospho-L-tyrosine at 1221, O4'-phospho-L-tyrosine at 1222, O4'-phospho-L-tyrosine at 1248
  NRGs/EGFLs:p-ERBB4cyt1:p-6Y-ERBB2 = complex of NRGs/EGF-like ligands:p-ERBB4cyt1, p-6Y-ERBB2
  NRGs/EGF-like ligands:p-ERBB4cyt1 = complex of NRGs/EGF-like ligands, phospho-ERBB4(26-1308) {O4'-phospho-L-tyrosine at 1056, O4'-phospho-L-tyrosine at 1188, O4'-phospho-L-tyrosine at 1242}
  Autophosphorylated p-Y877-ERBB2 heterodimers = any of EGF:p-6Y-EGFR:p-7Y,Y1112-ERBB2, NRG1/2:p-10Y-ERBB3:p-Y,877-ERBB2, NRGs/EGFLs:p-ERBB4:p-7Y-ERBB2
  EGF:p-6Y-EGFR:p-7Y,Y1112-ERBB2 = complex of EGF:p-6Y-EGFR, phospho-ERBB2 {O4'-phospho-L-tyrosine at 1023, O4'-phospho-L-tyrosine at 1112, O4'-phospho-L-tyrosine at 1139, O4'-phospho-L-tyrosine at 1196, O4'-phospho-L-tyrosine at 1221, O4'-phospho-L-tyrosine at 1222, O4'-phospho-L-tyrosine at 1248, O4'-phospho-L-tyrosine at 877}
  NRG1/2:p-10Y-ERBB3:p-Y,877-ERBB2 = complex of NRG1/2:p-10Y-ERBB3, phospho-ERBB2 {O4'-phospho-L-tyrosine, O4'-phospho-L-tyrosine at 877}
  NRGs/EGFLs:p-ERBB4:p-7Y-ERBB2 = any of NRGs/EGFLs:p-ERBB4cyt1:p-7Y-ERBB2, NRGs/EGFLs:p-ERBB4cyt2:p-7Y-ERBB2
  NRGs/EGFLs:p-ERBB4cyt1:p-7Y-ERBB2 = complex of NRGs/EGF-like ligands:p-ERBB4cyt1, p-7Y-ERBB2
  p-7Y-ERBB2: with O4'-phospho-L-tyrosine at 1023, O4'-phospho-L-tyrosine at 1139, O4'-phospho-L-tyrosine at 1196, O4'-phospho-L-tyrosine at 1221, O4'-phospho-L-tyrosine at 1222, O4'-phospho-L-tyrosine at 1248, O4'-phospho-L-tyrosine at 877
  NRGs/EGFLs:p-ERBB4cyt2:p-7Y-ERBB2 = complex of NRGs/EGF-like ligands:p-ERBB4cyt2, p-7Y-ERBB2
  p-Y349,350-SHC1:Phosphorylated ERBB2 heterodimers = complex of p-ERBB2 heterodimers, phospho-SHC1(1-583) {O4'-phospho-L-tyrosine at 349, O4'-phospho-L-tyrosine at 350}
Evidence (PubMed): 8101647, 8036006

Members (16): BTC, EGF, EGFR, ERBB2, ERBB3, ERBB4, EREG, HBEGF, NRG1, NRG2, NRG3, PRKCA, PRKCD, PRKCE, PTPN12, SHC1

Name of the pathway: SHC1 events in ERBB2 signaling
Reactome R-CFA-1250196

Part of: Signaling by ERBB2